Longevity regulating pathway - multiple species - Epinephelus lanceolatus (giant grouper)
KEGG pathway ely04213
Organism: Epinephelus lanceolatus (giant grouper) (Eukaryotes > Animals > Fishes > other Teleostei)
The steps and any description are KEGG's general ones. This genome's genes are matched to them by orthology.
Class: Organismal Systems > Aging

Aging is a complex process of accumulation of molecular, cellular, and organ damage, leading to loss of function and increased vulnerability to disease and death. Despite the complexity of aging, recent work has shown that dietary restriction (DR) and genetic down-regulation of nutrient-sensing pathways, namely IIS (insulin/insulin-like growth factor signalling) and TOR (target-of- rapamycin) can substantially increase healthy life span of laboratory model organisms. These nutrient signaling pathways are conserved in various organisms. In worms, flies, and mammals, DR reduces signalling through IIS/TOR pathways, deactivating the PI3K/Akt/TOR intracellular signalling cascade and consequently activating the antiaging FOXO family transcription factor(s). In yeast, the effects of DR on life- span extension are associated with reduced activities of the TOR/Sch9 and Ras/PKA pathways and require the serine-threonine kinase Rim15 and transcription factors Gis1 and Msn2/4. These transcription factors (FOXO, DAF-16, Gis1, and Msn2/4) transactivate genes involved in resistance to oxidative stress, energy metabolism, DNA damage repair, glucose metabolism, autophagy and protection of proteins by chaperones.

Interactions and regulation (reference wiring, genes placed by orthology):
- Key: -> activation, -| inhibition, => induced expression, =| repressed expression, --- binding, -+- dissociation, ..> indirect effect, -/- lost interaction, ... state change.
- insb/ins -> insrb/insra
- insrb/insra -> irs4b group (irs4b, irs2b, si:ch73-335l21.1, si:ch211-284e13.4, 117249939 [IRS2])
- irs4b group -> pik3ca group (pik3ca, pik3cd, pik3cb, pik3r3b, pik3r1, pik3r2, 117271943 [PIK3CA_B_D], 117252529 [PIK3R1_2_3], 117254143 [PIK3R1_2_3], 117271502 [PIK3R1_2_3])
- pik3ca group -> Phosphatidylinositol-3,4,5-trisphosphate
- Phosphatidylinositol-3,4,5-trisphosphate -> akt3a group (akt3a, akt3b, akt2, akt1, 117268156 [AKT])
- akt3a group -> adcy2b group (adcy2b, adcy2a, adcy3a, adcy3b, adcy5, adcy6b, adcy7, adcy8, adcy9a, adcy9b, 117254244 [ADCY1], 117272452 [ADCY1], 117258226 [ADCY6], 117250016 [ADCY8], si:dkey-206f10.1)
- akt3a group -| foxo1a group (foxo1a, foxo6b, foxo3a, foxo3b, 117264442 [FOXO1]) (phosphorylation)
- akt3a group -> mtor/rptor/akt1s1 (phosphorylation)
- akt3a group -> prkaa2 group (prkaa2, prkaa1, prkab1b, prkab1a, prkab2, prkag3a, prkag3b, prkag1, 117263640 [PRKAG], 117265042 [PRKAG]) (indirect effect)
- adcy2b group -> 3',5'-Cyclic AMP
- 3',5'-Cyclic AMP -> prkacba group (prkacba, prkacab, prkacaa, prkacbb)
- prkacba group -| foxo1a group (phosphorylation)
- foxo1a group => sod2; cat; atg5
- prkaa2 group -| mtor/rptor/akt1s1
- mtor/rptor/akt1s1 -> rps6kb1b/rps6kb1a/117255533 [RPS6KB] (phosphorylation)
- igf1/igf3 -> igf1ra/117253608 [IGF1R]
- igf1ra/117253608 [IGF1R] -> kras/117262369 [HRAS]/zgc:55558
- kras/117262369 [HRAS]/zgc:55558 -> pik3ca group
- insb group (insb, ins, igf1, igf3) -> igf1ra/117253608 [IGF1R]
- igf1ra/117253608 [IGF1R] -> si:ch73-335l21.1/si:ch211-284e13.4; pik3ca group
- si:ch73-335l21.1/si:ch211-284e13.4 -> pik3ca group
- akt3a group -| foxo6b/foxo3a/foxo3b (phosphorylation)
- akt3a group -> mtor/rptor (phosphorylation)
- foxo6b/foxo3a/foxo3b => sod2/sod1; hspa1b group (hspa1b, hspa8b, hspa8, hspb6, 117265744 [HSPA1_6_8], 117268241 [HSPA1_6_8], 117268256 [HSPA1_6_8], 117268309 [HSPA1_6_8], 144458658 [HSPA1_6_8], 117246238 [CRYAB])
- mtor/rptor -> rps6kb1b/rps6kb1a/117255533 [RPS6KB] (phosphorylation)
- mtor/rptor -| eif4ebp2
- eif4ebp2 => sod2/sod1; hspa1b group
- sirt1 -> foxo1a group
- prkaa2 group -| mtor/rptor
- 117262997 [HDAC1_2]/117267413 [HDAC1_2]/117270371 [HDAC1_2] -| sirt1 (indirect effect)
- insrb/insra -> si:ch73-335l21.1/si:ch211-284e13.4; pik3cd group (pik3ca, pik3cd, pik3cb, 117271943 [PIK3CA_B_D])
- si:ch73-335l21.1/si:ch211-284e13.4 -> pik3cd group
- pik3cd group -> Phosphatidylinositol-3,4,5-trisphosphate
- rps6kb1b/rps6kb1a/117255533 [RPS6KB] -| foxa2/117271010 [FOXA2]
- foxa2/117271010 [FOXA2] => sod2; cat
- foxo6b/foxo3a/foxo3b => sod2; cat
- sirt1 -> foxo6b/foxo3a/foxo3b

Genes:
- pik3ca (117253448): phosphatidylinositol-4,5-bisphosphate 3-kinase catalytic subunit alpha/beta/delta [K00922; EC 2.7.1.153]
- pik3cd (117258562): phosphatidylinositol 4,5-bisphosphate 3-kinase catalytic subunit delta isoform [K00922; EC 2.7.1.153]
- pik3cb (117259836): phosphatidylinositol 4,5-bisphosphate 3-kinase catalytic subunit beta isoform [K00922; EC 2.7.1.153]
- 117271943: phosphatidylinositol-4,5-bisphosphate 3-kinase catalytic subunit alpha/beta/delta [K00922; EC 2.7.1.153]
- 117252529: phosphoinositide-3-kinase regulatory subunit alpha/beta/delta [K02649]
- 117254143: phosphoinositide-3-kinase regulatory subunit alpha/beta/delta [K02649]
- pik3r3b (117254148): phosphoinositide-3-kinase, regulatory subunit 3b (gamma) isoform X1 [K02649]
- pik3r1 (117269552): phosphatidylinositol 3-kinase regulatory subunit alpha isoform X1 [K02649]
- 117271502: phosphoinositide-3-kinase regulatory subunit alpha/beta/delta [K02649]
- pik3r2 (117271508): phosphatidylinositol 3-kinase regulatory subunit beta [K02649]
- 117262369: GTPase HRas [K02833]
- hspa1b (117258435): heat shock 70 kDa protein 1B [K03283]
- hspa8b (117259693): heat shock protein family A (Hsp70) member 8b [K03283]
- hspa8 (117262817): heat shock cognate 71 kDa protein [K03283]
- 117265744: heat shock cognate 71 kDa protein-like [K03283]
- 117268241: heat shock 70 kDa protein 1-like [K03283]
- 117268256: heat shock 70 kDa protein 1 [K03283]
- 117268309: heat shock 70 kDa protein 1-like [K03283]
- 144458658: heat shock 70 kDa protein 1 [K03283]
- clpb (117259936): ATP-dependent Clp protease ATP-binding subunit ClpB [K03695]
- cat (117262426): catalase [K03781; EC 1.11.1.6]
- prkacba (117254444): protein kinase, cAMP-dependent, catalytic, beta a isoform X1 [K04345; EC 2.7.11.11]
- prkacab (117255397): cAMP-dependent protein kinase catalytic subunit alpha [K04345; EC 2.7.11.11]
- prkacaa (117268372): protein kinase, cAMP-dependent, catalytic, alpha, genome duplicate a isoform X1 [K04345; EC 2.7.11.11]
- prkacbb (117271818): protein kinase, cAMP-dependent, catalytic, beta b isoform X1 [K04345; EC 2.7.11.11]
- akt3a (117247924): RAC-gamma serine/threonine-protein kinase [K04456; EC 2.7.11.1]
- akt3b (117255629): RAC-gamma serine/threonine-protein kinase [K04456; EC 2.7.11.1]
- akt2 (117259841): RAC-beta serine/threonine-protein kinase isoform X1 [K04456; EC 2.7.11.1]
- akt1 (117267058): RAC-alpha serine/threonine-protein kinase [K04456; EC 2.7.11.1]
- 117268156: RAC-beta serine/threonine-protein kinase-like [K04456; EC 2.7.11.1]
- insb (117261385): preproinsulin b [K04526]
- ins (117270452): insulin [K04526]
- insrb (117253876): insulin receptor b [K04527; EC 2.7.10.1]
- insra (117271532): insulin receptor a [K04527; EC 2.7.10.1]
- sod2 (117270377): superoxide dismutase, Fe-Mn family [K04564; EC 1.15.1.1]
- sod1 (117261490): superoxide dismutase, Cu-Zn family [K04565; EC 1.15.1.1]
- 117255533: ribosomal protein S6 kinase beta-2-like [K04688; EC 2.7.11.1]
- rps6kb1b (117259591): ribosomal protein S6 kinase beta-1-like [K04688; EC 2.7.11.1]
- rps6kb1a (117268077): ribosomal protein S6 kinase beta-1 isoform X1 [K04688; EC 2.7.11.1]
- 117253608: insulin-like growth factor 1 receptor isoform X1 [K05087; EC 2.7.10.1]
- igf1ra (117261726): insulin-like growth factor 1a receptor [K05087; EC 2.7.10.1]
- igf1 (117248938): insulin-like growth factor I isoform X1 [K05459]
- igf3 (117258901): insulin-like growth factor 3 [K05459]
- 117262997: probable histone deacetylase 1-B isoform X1 [K06067; EC 3.5.1.98]
- 117267413: histone deacetylase 1-like isoform X1 [K06067; EC 3.5.1.98]
- 117270371: histone deacetylase 2 [K06067; EC 3.5.1.98]
- irs4b (117246063): insulin receptor substrate 2 [K07187]
- 117249939: insulin receptor substrate 2 [K07187]
- irs2b (117251133): insulin receptor substrate 2 [K07187]
- prkaa2 (117254209): 5'-AMP-activated protein kinase catalytic subunit alpha-2 isoform X1 [K07198; EC 2.7.11.31]
- prkaa1 (117269772): 5'-AMP-activated protein kinase catalytic subunit alpha-1 [K07198; EC 2.7.11.31]
- prkab1b (117252892): 5'-AMP-activated protein kinase subunit beta-1b [K07199]
- prkab1a (117270220): 5'-AMP-activated protein kinase subunit beta-1a [K07199]
- prkab2 (117272283): 5'-AMP-activated protein kinase subunit beta-2 [K07199]
- prkag3a (117249805): 5'-AMP-activated protein kinase subunit gamma-1 isoform X1 [K07200]
- prkag3b (117251791): 5'-AMP-activated protein kinase subunit gamma-3b isoform X1 [K07200]
- prkag1 (117257414): 5'-AMP-activated protein kinase subunit gamma-1 [K07200]
- 117263640: 5'-AMP-activated protein kinase, regulatory gamma subunit [K07200]
- 117265042: 5'-AMP-activated protein kinase, regulatory gamma subunit [K07200]
- foxo1a (117259865): forkhead box protein O1-A [K07201]
- 117264442: forkhead box protein O1-A-like [K07201]
- mtor (117258353): serine/threonine-protein kinase mTOR [K07203; EC 2.7.11.1]
- mtor (117258881): serine/threonine-protein kinase mTOR [K07203; EC 2.7.11.1]
- rptor (117255147): regulatory-associated protein of mTOR [K07204]
- kras (117262168): GTPase KRas isoform X1 [K07827]
- zgc:55558 (117268371): GTPase HRas [K07827]
- foxa2 (117266780): forkhead box protein A2 [K08035]
- 117271010: hepatocyte nuclear factor 3-beta-like [K08035]
- 117254244: adenylate cyclase 1 [K08041; EC 4.6.1.1]
- 117272452: adenylate cyclase 1 [K08041; EC 4.6.1.1]
- adcy2b (117263948): adenylate cyclase type 2b isoform X1 [K08042; EC 4.6.1.1]
- adcy2a (117265672): adenylate cyclase type 2 [K08042; EC 4.6.1.1]
- adcy3a (117264741): adenylate cyclase type 3 isoform X1 [K08043; EC 4.6.1.1]
- adcy3b (117271141): adenylate cyclase 3 [K08043; EC 4.6.1.1]
- adcy5 (117251312): adenylate cyclase type 5 isoform X1 [K08045; EC 4.6.1.1]
- adcy6b (117258192): adenylate cyclase type 6 [K08046; EC 4.6.1.1]
- 117258226: adenylate cyclase 6 [K08046; EC 4.6.1.1]
- adcy7 (117253092): adenylate cyclase type 7 isoform X1 [K08047; EC 4.6.1.1]
- 117250016: adenylate cyclase 8 [K08048; EC 4.6.1.1]
- si:dkey-206f10.1 (117270489): adenylate cyclase type 8 [K08048; EC 4.6.1.1]
- adcy8 (117272061): adenylate cyclase type 8 isoform X1 [K08048; EC 4.6.1.1]
- adcy9a (117255130): adenylate cyclase type 9 isoform X1 [K08049; EC 4.6.1.1]
- adcy9b (117268794): adenylate cyclase 9 [K08049; EC 4.6.1.1]
- atg5 (117266437): autophagy protein 5 [K08339]
- foxo6b (117264189): forkhead box protein O6b [K09408]
- foxo3a (117267400): forkhead box protein O3a [K09408]
- foxo3b (117270659): forkhead box protein O3B [K09408]
- 117246238: alpha-crystallin A chain-like [K09542]
- hspb6 (117266185): heat shock protein beta-6 isoform X1 [K09542]
- sirt1 (117248701): NAD-dependent protein deacetylase sirtuin 1 [K11411; EC 2.3.1.286]
- si:ch73-335l21.1 (117246218): insulin receptor substrate 1-B [K16172]
- si:ch211-284e13.4 (117263376): insulin receptor substrate 1-B [K16172]
- akt1s1 (117268340): uncharacterized protein akt1s1 [K16184]
- eif4ebp2 (117248686): eukaryotic translation initiation factor 4E binding protein 2 [K18644]
